Formation of the non-canonical BAF (ncBAF) complex

Organism: Mus musculus
Source: Reactome R-MMU-9933947

Inferred computationally, by protein orthology, from the curated human pathway; names of forms and residue numbers follow that pathway's proteins.

Part of: SWI/SNF chromatin remodelers

PMID: 29374058, 30343899, 30510198, 33143733, 30397315, 27376689, 33053319

Steps in order:

1. BICRA, BICRAL and BRD9 bind SMARCC dimer:SMARCDs
Reaction: BICRA, BICRAL + SMARCC dimer:SMARCDs + BRD9 -> SMARCC dimer:SMARCDs:BICRAs:BRD9
Location: nucleoplasm
Where:
  BICRA, BICRAL = any of BICRA, BICRAL
  SMARCC dimer:SMARCDs = complex of SMARCC dimers, Smarcd1,2,3
  SMARCC dimers = any of SMARCC1 dimer, SMARCC1:SMARCC2 dimer, SMARCC2 dimer
  SMARCC1 dimer = complex of 2 Smarcc1(2-1105)
  SMARCC1:SMARCC2 dimer = complex of Smarcc1(2-1105), Smarcc2(1-1214)
  SMARCC2 dimer = complex of 2 Smarcc2(1-1214)
  Smarcd1,2,3 = any of Smarcd1, Smarcd2, Smarcd3
  SMARCC dimer:SMARCDs:BICRAs:BRD9 = complex of BICRA, BICRAL, SMARCC dimer:SMARCDs, BRD9
PMID: 29374058, 30343899, 22464331, 38135679, 21555454, 26365797, 30466442, 30397315, 33053319
Follows, from another pathway: SMARCC binds SMARCD (in Formation of the polybromo-BAF (pBAF) complex); SMARCE1 and SMARCB1 bind SMARCC dimer:SMARCDs (in Formation of the polybromo-BAF (pBAF) complex)
Next: step 2

2. SS18-containing ATPase complex binds SMARCC dimer:SMARCDs:BICRAs:BRD9
Reaction: SS18 ATPase complex + SMARCC dimer:SMARCDs:BICRAs:BRD9 -> ncBAF
Location: nucleoplasm
Where:
  SS18 ATPase complex = complex of Bcl7a,b,c, Actg1(1-375), SS18,SS18L1, SMARCA2,SMARCA4, Actl6a
  Bcl7a,b,c = any of Bcl7a, Bcl7b, Bcl7c
  SS18,SS18L1 = any of Ss18, SS18L1
  SMARCA2,SMARCA4 = any of Smarca2(1-1590), Smarca4(1-1647)
  ncBAF = complex of BICRA, BICRAL, SMARCC dimer:SMARCDs, BRD9, SS18 ATPase complex
PMID: 30343899, 32001526, 38081975, 33053319

Participating genes (17): Actg1, Actl6a, Bcl7a, Bcl7b, Bcl7c, Bicra, Bicral, Brd9, Smarca2, Smarca4, Smarcc1, Smarcc2, Smarcd1, Smarcd2, Smarcd3, Ss18, Ss18l1